Protein homeostasis > ubiquitin-proteasome system > 26S proteasome > regulation
Solanum tuberosum, MapMan bin assignment (Mercator4 v7, UniTato)

Identifier: 19.2.5.3
Parent bin: Protein homeostasis > ubiquitin-proteasome system > 26S proteasome
Child terms with annotated genes: Protein homeostasis > ubiquitin-proteasome system > 26S proteasome > regulation > regulatory protein *(PTRE1) (1); Protein homeostasis > ubiquitin-proteasome system > 26S proteasome > regulation > assembly quality control factor *(ECM29) (1)

Protein homeostasis > ubiquitin-proteasome system > 26S proteasome > regulation > regulatory protein *(PTRE1) (1):
Soltu.DM.09G001470

Protein homeostasis > ubiquitin-proteasome system > 26S proteasome > regulation > assembly quality control factor *(ECM29) (1):
Soltu.DM.11G018590
